Tricarboxylic acid cycle in Zavarzinia compransoris

Class: Carbohydrate metabolism. Proteins placed by automatic annotation (unreviewed entries).

Sub-pathway: isocitrate from oxaloacetate
Step 1 of 2: citrate synthase (unknown stereospecificity) (EC 2.3.3.16); citrate (Si)-synthase (EC 2.3.3.1). Genes: gltA (DKG75_04510, A0A317EC27)
  oxaloacetate + acetyl-CoA + H2O = citrate + CoA + H(+) [RHEA:16845]
Step 1 of 2: citrate synthase (unknown stereospecificity) (EC 2.3.3.16); citrate (Si)-synthase (EC 2.3.3.1); 2-methylcitrate synthase (EC 2.3.3.5). Genes: DKG75_19985 (A0A317DV16)
  oxaloacetate + acetyl-CoA + H2O = citrate + CoA + H(+) [RHEA:16845]
  propanoyl-CoA + oxaloacetate + H2O = (2S,3S)-2-methylcitrate + CoA + H(+) [RHEA:23780]
Step 2 of 2: aconitate hydratase (EC 4.2.1.3); 2-methylisocitrate dehydratase (EC 4.2.1.99). Genes: acnA (DKG75_19945, A0A317DV28), acnA (DKG75_08800, A0A317E705)
  citrate = D-threo-isocitrate [RHEA:10336]
  (2S,3R)-3-hydroxybutane-1,2,3-tricarboxylate = 2-methyl-cis-aconitate + H2O [RHEA:17941]

Sub-pathway: succinate from succinyl-CoA (ligase route)
Step 1 of 1: succinate--CoA ligase (ADP-forming) (EC 6.2.1.5); succinate--CoA ligase (GDP-forming) (EC 6.2.1.4). Genes: sucD (DKG75_12610, A0A317E163)
  succinate + ATP + CoA = succinyl-CoA + ADP + phosphate [RHEA:17661]
  GTP + succinate + CoA = succinyl-CoA + GDP + phosphate [RHEA:22120]
Step 1 of 1: succinate--CoA ligase (ADP-forming) (EC 6.2.1.5); succinate--CoA ligase (GDP-forming) (EC 6.2.1.4); malate--CoA ligase (EC 6.2.1.9). Genes: sucC (DKG75_12605, A0A317E3U8)
  succinate + ATP + CoA = succinyl-CoA + ADP + phosphate [RHEA:17661]
  GTP + succinate + CoA = succinyl-CoA + GDP + phosphate [RHEA:22120]
  (S)-malate + ATP + CoA = (S)-malyl-CoA + ADP + phosphate [RHEA:26193]

Sub-pathway: fumarate from succinate (eukaryal route)
Step 1 of 1: succinate dehydrogenase (EC 1.3.5.1). Genes: DKG75_18385 (A0A317DW62), DKG75_18390 (A0A317DW75)
  a quinone + succinate = fumarate + a quinol [RHEA:40523]

Sub-pathway: (S)-malate from fumarate
Step 1 of 1: fumarate hydratase (EC 4.2.1.2). Genes: fumC (DKG75_01665, A0A317E9Q5)
  (S)-malate = fumarate + H2O [RHEA:12460]

Not placed at a step:
Other members. Genes: sdhD (DKG75_18380, A0A317DW41), DKG75_02355 (A0A317EDJ9)
